Phospholipid metabolism in Mandrillus leucophaeus

Class: Lipid metabolism. Proteins placed by automatic annotation (unreviewed entries).

Member: 1-acylglycerophosphocholine O-acyltransferase (EC 2.3.1.23); 1-acylglycerol-3-phosphate O-acyltransferase (EC 2.3.1.51); 1-alkylglycerophosphocholine O-acetyltransferase (EC 2.3.1.67); plasmalogen synthase (EC 2.3.1.25). Genes: ENSMLEG00000037181.1 (A0A2K5ZDT9)
  a 1-acyl-sn-glycero-3-phosphocholine + an acyl-CoA = a 1,2-diacyl-sn-glycero-3-phosphocholine + CoA [RHEA:12937]
  1-hexadecanoyl-sn-glycero-3-phosphocholine + (9Z)-octadecenoyl-CoA = 1-hexadecanoyl-2-(9Z-octadecenoyl)-sn-glycero-3-phosphocholine + CoA [RHEA:35991]
  a 1-acyl-sn-glycero-3-phosphate + an acyl-CoA = a 1,2-diacyl-sn-glycero-3-phosphate + CoA [RHEA:19709]
  a 1-O-alkyl-sn-glycero-3-phosphocholine + acetyl-CoA = a 1-O-alkyl-2-acetyl-sn-glycero-3-phosphocholine + CoA [RHEA:18461]
  1-hexadecanoyl-sn-glycero-3-phosphocholine + acetyl-CoA = 1-hexadecanoyl-2-acetyl-sn-glycero-3-phosphocholine + CoA [RHEA:37703]
  1-O-hexadecyl-sn-glycero-3-phosphocholine + acetyl-CoA = 1-O-hexadecyl-2-acetyl-sn-glycero-3-phosphocholine + CoA [RHEA:37719]
  a 1-O-(1Z-alkenyl)-sn-glycero-3-phosphocholine + an acyl-CoA = a 1-O-(1Z-alkenyl)-2-acyl-sn-glycero-3-phosphocholine + CoA [RHEA:10344]
  1-hexadecanoyl-sn-glycero-3-phosphate + (9Z)-octadecenoyl-CoA = 1-hexadecanoyl-2-(9Z-octadecenoyl)-sn-glycero-3-phosphate + CoA [RHEA:33187]
  1-(9Z-octadecenoyl)-sn-glycero-3-phosphate + (9Z)-octadecenoyl-CoA = 1,2-di-(9Z-octadecenoyl)-sn-glycero-3-phosphate + CoA [RHEA:37131]
  a 1-O-(1Z-alkenyl)-sn-glycero-3-phosphocholine + acetyl-CoA = 1-O-(1Z)-alkenyl-2-acetyl-sn-glycero-3-phosphocholine + CoA [RHEA:37711]
  1-octadecanoyl-sn-glycero-3-phosphocholine + acetyl-CoA = 1-octadecanoyl-2-acetyl-sn-glycero-3-phosphocholine + CoA [RHEA:37707]
  1-octadecanoyl-sn-glycero-3-phosphate + (9Z)-octadecenoyl-CoA = 1-octadecanoyl-2-(9Z-octadecenoyl)-sn-glycero-3-phosphate + CoA [RHEA:37163]
  1-(9Z-octadecenoyl)-sn-glycero-3-phosphate + tetradecanoyl-CoA = 1-(9Z)-octadecenoyl-2-tetradecanoyl-sn-glycero-3-phosphate + CoA [RHEA:37171]
  pentadecanoyl-CoA + 1-(9Z-octadecenoyl)-sn-glycero-3-phosphate = 1-(9Z)-octadecenoyl-2-pentadecanoyl-sn-glycero-3-phosphate + CoA [RHEA:37175]
  1-heptadecanoyl-sn-glycero-3-phosphate + (9Z)-octadecenoyl-CoA = 1-heptadecanoyl-2-(9Z)-octadecenoyl-sn-glycero-3-phosphate + CoA [RHEA:37151]
  1-(9Z-octadecenoyl)-sn-glycero-3-phosphate + (9Z,12Z)-octadecadienoyl-CoA = 1-(9Z)-octadecenoyl-2-(9Z,12Z)-octadecadienoyl-sn-glycero-3-phosphate + CoA [RHEA:37159]
  1-O-octadecyl-sn-glycero-3-phosphocholine + acetyl-CoA = 1-O-octadecyl-2-acetyl-sn-glycero-3-phosphocholine + CoA [RHEA:37699]
  nonadecanoyl-CoA + 1-(9Z-octadecenoyl)-sn-glycero-3-phosphate = 1-(9Z)-octadecenoyl-2-nonadecanoyl-sn-glycero-3-phosphate + CoA [RHEA:37595]
  1-(9Z-octadecenoyl)-sn-glycero-3-phosphate + hexadecanoyl-CoA = 1-(9Z)-octadecenoyl-2-hexadecanoyl-sn-glycero-3-phosphate + CoA [RHEA:37143]
  heptadecanoyl-CoA + 1-(9Z-octadecenoyl)-sn-glycero-3-phosphate = 1-(9Z)-octadecenoyl-2-heptadecanoyl-sn-glycero-3-phosphate + CoA [RHEA:37155]
  1-O-octadecyl-sn-glycero-3-phosphocholine + (5Z,8Z,11Z,14Z)-eicosatetraenoyl-CoA = 1-O-octadecyl-2-(5Z,8Z,11Z,14Z)-eicosatetraenoyl-sn-glycero-3-phosphocholine + CoA [RHEA:37747]
Member: 1-acylglycerophosphocholine O-acyltransferase (EC 2.3.1.23); 1-acylglycerol-3-phosphate O-acyltransferase (EC 2.3.1.51); 1-alkylglycerophosphocholine O-acetyltransferase (EC 2.3.1.67); plasmalogen synthase (EC 2.3.1.25). Genes: ENSMLEG00000037181.1 (A0A2K5ZDZ1)
  a 1-acyl-sn-glycero-3-phosphocholine + an acyl-CoA = a 1,2-diacyl-sn-glycero-3-phosphocholine + CoA [RHEA:12937]
  1-hexadecanoyl-sn-glycero-3-phosphocholine + (9Z)-octadecenoyl-CoA = 1-hexadecanoyl-2-(9Z-octadecenoyl)-sn-glycero-3-phosphocholine + CoA [RHEA:35991]
  a 1-acyl-sn-glycero-3-phosphate + an acyl-CoA = a 1,2-diacyl-sn-glycero-3-phosphate + CoA [RHEA:19709]
  a 1-O-alkyl-sn-glycero-3-phosphocholine + acetyl-CoA = a 1-O-alkyl-2-acetyl-sn-glycero-3-phosphocholine + CoA [RHEA:18461]
  1-O-hexadecyl-sn-glycero-3-phosphocholine + acetyl-CoA = 1-O-hexadecyl-2-acetyl-sn-glycero-3-phosphocholine + CoA [RHEA:37719]
  1-hexadecanoyl-sn-glycero-3-phosphocholine + acetyl-CoA = 1-hexadecanoyl-2-acetyl-sn-glycero-3-phosphocholine + CoA [RHEA:37703]
  a 1-O-(1Z-alkenyl)-sn-glycero-3-phosphocholine + an acyl-CoA = a 1-O-(1Z-alkenyl)-2-acyl-sn-glycero-3-phosphocholine + CoA [RHEA:10344]
  1-hexadecanoyl-sn-glycero-3-phosphate + (9Z)-octadecenoyl-CoA = 1-hexadecanoyl-2-(9Z-octadecenoyl)-sn-glycero-3-phosphate + CoA [RHEA:33187]
  1-(9Z-octadecenoyl)-sn-glycero-3-phosphate + (9Z)-octadecenoyl-CoA = 1,2-di-(9Z-octadecenoyl)-sn-glycero-3-phosphate + CoA [RHEA:37131]
  a 1-O-(1Z-alkenyl)-sn-glycero-3-phosphocholine + acetyl-CoA = 1-O-(1Z)-alkenyl-2-acetyl-sn-glycero-3-phosphocholine + CoA [RHEA:37711]
  1-octadecanoyl-sn-glycero-3-phosphate + (9Z)-octadecenoyl-CoA = 1-octadecanoyl-2-(9Z-octadecenoyl)-sn-glycero-3-phosphate + CoA [RHEA:37163]
  1-(9Z-octadecenoyl)-sn-glycero-3-phosphate + hexadecanoyl-CoA = 1-(9Z)-octadecenoyl-2-hexadecanoyl-sn-glycero-3-phosphate + CoA [RHEA:37143]
  heptadecanoyl-CoA + 1-(9Z-octadecenoyl)-sn-glycero-3-phosphate = 1-(9Z)-octadecenoyl-2-heptadecanoyl-sn-glycero-3-phosphate + CoA [RHEA:37155]
  1-O-octadecyl-sn-glycero-3-phosphocholine + acetyl-CoA = 1-O-octadecyl-2-acetyl-sn-glycero-3-phosphocholine + CoA [RHEA:37699]
  1-(9Z-octadecenoyl)-sn-glycero-3-phosphate + tetradecanoyl-CoA = 1-(9Z)-octadecenoyl-2-tetradecanoyl-sn-glycero-3-phosphate + CoA [RHEA:37171]
  nonadecanoyl-CoA + 1-(9Z-octadecenoyl)-sn-glycero-3-phosphate = 1-(9Z)-octadecenoyl-2-nonadecanoyl-sn-glycero-3-phosphate + CoA [RHEA:37595]
  pentadecanoyl-CoA + 1-(9Z-octadecenoyl)-sn-glycero-3-phosphate = 1-(9Z)-octadecenoyl-2-pentadecanoyl-sn-glycero-3-phosphate + CoA [RHEA:37175]
  1-O-octadecyl-sn-glycero-3-phosphocholine + (5Z,8Z,11Z,14Z)-eicosatetraenoyl-CoA = 1-O-octadecyl-2-(5Z,8Z,11Z,14Z)-eicosatetraenoyl-sn-glycero-3-phosphocholine + CoA [RHEA:37747]
  1-heptadecanoyl-sn-glycero-3-phosphate + (9Z)-octadecenoyl-CoA = 1-heptadecanoyl-2-(9Z)-octadecenoyl-sn-glycero-3-phosphate + CoA [RHEA:37151]
  1-octadecanoyl-sn-glycero-3-phosphocholine + acetyl-CoA = 1-octadecanoyl-2-acetyl-sn-glycero-3-phosphocholine + CoA [RHEA:37707]
  1-(9Z-octadecenoyl)-sn-glycero-3-phosphate + (9Z,12Z)-octadecadienoyl-CoA = 1-(9Z)-octadecenoyl-2-(9Z,12Z)-octadecadienoyl-sn-glycero-3-phosphate + CoA [RHEA:37159]
Member: phosphatidate phosphatase (EC 3.1.3.4); diacylglycerol diphosphate phosphatase (EC 3.6.1.75). Genes: ENSMLEG00000039049.1 (A0A2K5ZPF5)
  a 1,2-diacyl-sn-glycero-3-phosphate + H2O = a 1,2-diacyl-sn-glycerol + phosphate [RHEA:27429]
  a 1,2-diacyl-sn-glycerol 3-diphosphate + H2O = a 1,2-diacyl-sn-glycero-3-phosphate + phosphate + H(+) [RHEA:27449]
  1-(9Z-octadecenoyl)-sn-glycero-3-phosphate + H2O = 1-(9Z-octadecenoyl)-sn-glycerol + phosphate [RHEA:39835]
  1,2-dioctanoyl-sn-glycero-3-phosphate + H2O = 1,2-dioctanoyl-sn-glycerol + phosphate [RHEA:42860]
  1,2-dioctanoyl-sn-glycero-3-diphosphate + H2O = 1,2-dioctanoyl-sn-glycero-3-phosphate + phosphate + H(+) [RHEA:42856]
Member: phosphatidate phosphatase (EC 3.1.3.4); diacylglycerol diphosphate phosphatase (EC 3.6.1.75). Genes: ENSMLEG00000038958.1 (A0A2K5ZP34)
  a 1,2-diacyl-sn-glycero-3-phosphate + H2O = a 1,2-diacyl-sn-glycerol + phosphate [RHEA:27429]
  1-(9Z-octadecenoyl)-sn-glycero-3-phosphate + H2O = 1-(9Z-octadecenoyl)-sn-glycerol + phosphate [RHEA:39835]
  a 1,2-diacyl-sn-glycerol 3-diphosphate + H2O = a 1,2-diacyl-sn-glycero-3-phosphate + phosphate + H(+) [RHEA:27449]
  1,2-dioctanoyl-sn-glycero-3-diphosphate + H2O = 1,2-dioctanoyl-sn-glycero-3-phosphate + phosphate + H(+) [RHEA:42856]
  1,2-dioctanoyl-sn-glycero-3-phosphate + H2O = 1,2-dioctanoyl-sn-glycerol + phosphate [RHEA:42860]
Member: phosphatidate phosphatase (EC 3.1.3.4); diacylglycerol diphosphate phosphatase (EC 3.6.1.75); 2-lysophosphatidate phosphatase (EC 3.1.3.106). Genes: ENSMLEG00000029478.1 (A0A2K5Y4U0)
  a 1,2-diacyl-sn-glycero-3-phosphate + H2O = a 1,2-diacyl-sn-glycerol + phosphate [RHEA:27429]
  1,2-di-(9Z-octadecenoyl)-sn-glycero-3-phosphate + H2O = 1,2-di-(9Z-octadecenoyl)-sn-glycerol + phosphate [RHEA:43244]
  sphing-4-enine 1-phosphate + H2O = sphing-4-enine + phosphate [RHEA:27518]
  N-(octanoyl)-sphing-4-enine-1-phosphate + H2O = N-octanoylsphing-4-enine + phosphate [RHEA:62040]
  a monoacyl-sn-glycero-3-phosphate + H2O = a monoacylglycerol + phosphate [RHEA:46736]
  (9Z)-octadecenoyl-sn-glycero-3-phosphate + H2O = (9Z-octadecenoyl)-glycerol + phosphate [RHEA:50884]
  N-(9Z-octadecenoyl)-ethanolamine phosphate + H2O = N-(9Z-octadecenoyl) ethanolamine + phosphate [RHEA:62160]
  an N-acylsphing-4-enine 1-phosphate + H2O = an N-acylsphing-4-enine + phosphate [RHEA:33743]
  1,2-dihexadecanoyl-sn-glycero-3-phosphate + H2O = 1,2-dihexadecanoyl-sn-glycerol + phosphate [RHEA:43236]
  1-(9Z-octadecenoyl)-sn-glycero-3-phosphate + H2O = 1-(9Z-octadecenoyl)-sn-glycerol + phosphate [RHEA:39835]
  a 1,2-diacyl-sn-glycerol 3-diphosphate + H2O = a 1,2-diacyl-sn-glycero-3-phosphate + phosphate + H(+) [RHEA:27449]
  a 1-acyl-sn-glycero-3-phosphate + H2O = a 1-acyl-sn-glycerol + phosphate [RHEA:33155]
  1-hexadecanoyl-2-(9Z-octadecenoyl)-sn-glycero-3-phosphate + H2O = 1-hexadecanoyl-2-(9Z-octadecenoyl)-sn-glycerol + phosphate [RHEA:41255]
Member: phosphatidate phosphatase (EC 3.1.3.4); diacylglycerol diphosphate phosphatase (EC 3.6.1.75); 2-lysophosphatidate phosphatase (EC 3.1.3.106). Genes: ENSMLEG00000029478.1 (A0A2K5Y4U7)
  a 1,2-diacyl-sn-glycero-3-phosphate + H2O = a 1,2-diacyl-sn-glycerol + phosphate [RHEA:27429]
  N-(octanoyl)-sphing-4-enine-1-phosphate + H2O = N-octanoylsphing-4-enine + phosphate [RHEA:62040]
  sphing-4-enine 1-phosphate + H2O = sphing-4-enine + phosphate [RHEA:27518]
  1,2-di-(9Z-octadecenoyl)-sn-glycero-3-phosphate + H2O = 1,2-di-(9Z-octadecenoyl)-sn-glycerol + phosphate [RHEA:43244]
  a monoacyl-sn-glycero-3-phosphate + H2O = a monoacylglycerol + phosphate [RHEA:46736]
  an N-acylsphing-4-enine 1-phosphate + H2O = an N-acylsphing-4-enine + phosphate [RHEA:33743]
  N-(9Z-octadecenoyl)-ethanolamine phosphate + H2O = N-(9Z-octadecenoyl) ethanolamine + phosphate [RHEA:62160]
  1,2-dihexadecanoyl-sn-glycero-3-phosphate + H2O = 1,2-dihexadecanoyl-sn-glycerol + phosphate [RHEA:43236]
  (9Z)-octadecenoyl-sn-glycero-3-phosphate + H2O = (9Z-octadecenoyl)-glycerol + phosphate [RHEA:50884]
  1-(9Z-octadecenoyl)-sn-glycero-3-phosphate + H2O = 1-(9Z-octadecenoyl)-sn-glycerol + phosphate [RHEA:39835]
  a 1,2-diacyl-sn-glycerol 3-diphosphate + H2O = a 1,2-diacyl-sn-glycero-3-phosphate + phosphate + H(+) [RHEA:27449]
  1-hexadecanoyl-2-(9Z-octadecenoyl)-sn-glycero-3-phosphate + H2O = 1-hexadecanoyl-2-(9Z-octadecenoyl)-sn-glycerol + phosphate [RHEA:41255]
  a 1-acyl-sn-glycero-3-phosphate + H2O = a 1-acyl-sn-glycerol + phosphate [RHEA:33155]
Member: phosphatidate phosphatase (EC 3.1.3.4); diacylglycerol diphosphate phosphatase (EC 3.6.1.75); 2-lysophosphatidate phosphatase (EC 3.1.3.106). Genes: ENSMLEG00000029478.1 (A0A2K5Y4W8)
  a 1,2-diacyl-sn-glycero-3-phosphate + H2O = a 1,2-diacyl-sn-glycerol + phosphate [RHEA:27429]
  N-(octanoyl)-sphing-4-enine-1-phosphate + H2O = N-octanoylsphing-4-enine + phosphate [RHEA:62040]
  an N-acylsphing-4-enine 1-phosphate + H2O = an N-acylsphing-4-enine + phosphate [RHEA:33743]
  1,2-dihexadecanoyl-sn-glycero-3-phosphate + H2O = 1,2-dihexadecanoyl-sn-glycerol + phosphate [RHEA:43236]
  1,2-di-(9Z-octadecenoyl)-sn-glycero-3-phosphate + H2O = 1,2-di-(9Z-octadecenoyl)-sn-glycerol + phosphate [RHEA:43244]
  N-(9Z-octadecenoyl)-ethanolamine phosphate + H2O = N-(9Z-octadecenoyl) ethanolamine + phosphate [RHEA:62160]
  a monoacyl-sn-glycero-3-phosphate + H2O = a monoacylglycerol + phosphate [RHEA:46736]
  (9Z)-octadecenoyl-sn-glycero-3-phosphate + H2O = (9Z-octadecenoyl)-glycerol + phosphate [RHEA:50884]
  sphing-4-enine 1-phosphate + H2O = sphing-4-enine + phosphate [RHEA:27518]
  1-(9Z-octadecenoyl)-sn-glycero-3-phosphate + H2O = 1-(9Z-octadecenoyl)-sn-glycerol + phosphate [RHEA:39835]
  a 1,2-diacyl-sn-glycerol 3-diphosphate + H2O = a 1,2-diacyl-sn-glycero-3-phosphate + phosphate + H(+) [RHEA:27449]
  1-hexadecanoyl-2-(9Z-octadecenoyl)-sn-glycero-3-phosphate + H2O = 1-hexadecanoyl-2-(9Z-octadecenoyl)-sn-glycerol + phosphate [RHEA:41255]
  a 1-acyl-sn-glycero-3-phosphate + H2O = a 1-acyl-sn-glycerol + phosphate [RHEA:33155]
Other members. Genes: ENSMLEG00000038958.1 (A0A2K5ZNZ3)
